One subsystem of EMBL GEMs Legionella waltersii ATCC 51914, a genome-scale metabolic model of Legionella waltersii ATCC 51914: 3 reactions and 3 genes.
The model file names no subsystems; reactions are grouped by the subsystem or pathway that their identifiers have in BiGG, VMH, KEGG or MetaCyc, so a group may be only a fragment of its pathway.

1. Acetyl-CoA synthase (propionate), EC 6.2.1.17
   ATP + CoA + Propionate (n-C3:0) => AMP + Propanoyl-CoA + Diphosphate  (cytosol)
   Genes: WP_058480429.1

2. Propionyl-CoA carboxylase, EC 6.4.1.3
   ATP + Bicarbonate + Propanoyl-CoA => ADP + H+ + (S)-Methylmalonyl-CoA + Phosphate  (cytosol)
   Genes: WP_058481299.1

3. (S)-Methylmalonate semialdehyde:NAD+ oxidoreductase (CoA-propanoylating), EC 1.2.1.27
   CoA + NAD+ + (S)-Methylmalonate semialdehyde => CO2 + NADH + Propanoyl-CoA  (cytosol)
   Genes: WP_058480979.1

Subsystem: Propanoate metabolism